Glutathione biosynthesis in Pontibacter mangrovi

Class: Sulfur metabolism. Proteins placed by automatic annotation (unreviewed entries).

Sub-pathway: glutathione from L-cysteine and L-glutamate
Step 2 of 2: glutathione synthase (EC 6.3.2.3). Genes: gshB (FJM65_06005, A0A501WAQ3)
  gamma-L-glutamyl-L-cysteine + glycine + ATP = glutathione + ADP + phosphate + H(+) [RHEA:13557]
